# Pseudomonas promysalinigenes KZH.chiA

Carbohydrate-active enzymes of this genome, by CAZy family (locus or protein name [GenBank protein]).
Taxonomy ID: 485898
Lineage: cellular organisms; Bacteria; Pseudomonadati; Pseudomonadota; Gammaproteobacteria; Pseudomonadales; Pseudomonadaceae; Pseudomonas
Glycoside Hydrolases (GH) in 28 proteins; GlycosylTransferases (GT) in 46 proteins; Polysaccharide Lyases (PL) in 3 proteins; Carbohydrate Esterases (CE) in 2 proteins; Carbohydrate-Binding Modules (CBM) in 7 proteins

GH3 (2): ACK1U3_17415 (NagZ) [XLX00536.1]; ACK1U3_14345 (BglX) [XLW96421.1]
GH13 (5): ACK1U3_19795 (TreS) [XLW97400.1]; ACK1U3_18080 [XLW97083.1]; ACK1U3_21790 (TreS) [XLW97765.1]; ACK1U3_18045 [XLW97076.1]; ACK1U3_18050 (TreS) [XLW97077.1]
GH15 (1): ACK1U3_18120 [XLW97091.1]
GH16 (1): ACK1U3_15890 [XLW96709.1]
GH17 (1): ACK1U3_15630 [XLX00523.1]
GH17+GT2 (1): ACK1U3_04180 [XLW98964.1]
GH19 (1): ACK1U3_03880 [XLW98907.1]
GH23 (3): ACK1U3_17350 [XLW96959.1]; ACK1U3_04555 (MltF) [XLW99037.1]; ACK1U3_17745 [XLW97022.1]
GH23+CBM50+CBM50 (1): ACK1U3_01455 [XLW98461.1]
GH50 (1): ACK1U3_14855 [XLW96517.1]
GH73 (1): ACK1U3_02570 (FlgJ) [XLW98671.1]
GH77 (1): ACK1U3_18085 (MalQ) [XLW97084.1]
GH102 (1): ACK1U3_07500 [XLW99579.1]
GH103 (2): ACK1U3_12380 [XLW96058.1]; ACK1U3_12345 (MltB) [XLW96051.1]
GH148 (1): ACK1U3_20465 [XLW97529.1]
GH186 (1): ACK1U3_07795 [XLW99628.1]
GHnc (1): ACK1U3_00115 [XLW98226.1]
GT2 (11): ACK1U3_15925 [XLW96715.1]; ACK1U3_07790 (MdoH) [XLW99627.1]; ACK1U3_02550 [XLW98667.1]; ACK1U3_13600 [XLW96282.1]; ACK1U3_00945 [XLW98374.1]; ACK1U3_15930 [XLX00525.1]; ACK1U3_20510 [XLW97538.1]; ACK1U3_21950 [XLX00581.1]; ACK1U3_15845 [XLW96701.1]; ACK1U3_20495 [XLW97535.1]; ACK1U3_20485 [XLW97533.1]
GT2+GT2 (1): ACK1U3_15915 [XLW96713.1]
GT2+GT2+GTnc (1): ACK1U3_02555 [XLW98668.1]
GT2+GT4 (2): ACK1U3_15900 [XLW96710.1]; ACK1U3_02490 [XLW98655.1]
GT4 (9): ACK1U3_20505 [XLW97537.1]; ACK1U3_17310 [XLW96952.1]; ACK1U3_11200 [XLX00253.1]; ACK1U3_15975 [XLW96723.1]; ACK1U3_05720 [XLW99258.1]; ACK1U3_07325 [XLW99546.1]; ACK1U3_07345 [XLW99549.1]; ACK1U3_14170 [XLW96389.1]; ACK1U3_15970 [XLW96722.1]
GT4+GT4 (1): ACK1U3_15835 [XLW96699.1]
GT5 (1): ACK1U3_18095 (GlgA) [XLW97086.1]
GT9 (2): ACK1U3_11190 (WaaF) [XLX00251.1]; ACK1U3_11195 (WaaC) [XLX00252.1]
GT19 (1): ACK1U3_04065 (LpxB) [XLW98942.1]
GT26 (1): ACK1U3_20515 [XLW97539.1]
GT28 (1): ACK1U3_13845 (MurG) [XLW96325.1]
GT30 (1): ACK1U3_07275 (WaaA) [XLW99537.1]
GT35 (1): ACK1U3_07885 [XLW99643.1]
GT51 (4): ACK1U3_08220 (MtgA) [XLX00464.1]; ACK1U3_06620 (PbpC) [XLW99417.1]; ACK1U3_08105 [XLW99684.1]; ACK1U3_13000 (MrcB) [XLW96173.1]
GT104 (1): ACK1U3_16205 (EarP) [XLW96765.1]
GT119 (2): ACK1U3_12340 (RodA) [XLX00495.1]; ACK1U3_13840 (FtsW) [XLW96324.1]
GT121 (1): ACK1U3_07315 [XLW99544.1]
GTnc (1): ACK1U3_07330 [XLW99547.1]
PL5 (2): ACK1U3_00985 [XLW98382.1]; ACK1U3_13570 [XLW96276.1]
PL7 (1): ACK1U3_00585 [XLW98311.1]
CE4 (1): ACK1U3_02050 (PuuE) [XLW98570.1]
CE11 (1): ACK1U3_13875 (LpxC) [XLW96331.1]
CBM48+GH13 (3): ACK1U3_18090 (TreZ) [XLW97085.1]; ACK1U3_18055 (GlgB) [XLW97078.1]; ACK1U3_18070 (GlgX) [XLW97081.1]
CBM50 (3): ACK1U3_07135 [XLW99510.1]; ACK1U3_03985 [XLX00425.1]; ACK1U3_10670 (LysM) [XLX00155.1]